Organism: Daucus carota
Source: MapMan bin assignment (PLAZA 5.0)

Subgroup 1 (3):
DCAR_009343, DCAR_014917, DCAR_029858

MapMan bin: Protein modification > lipidation > Cys-linked S-acylation
Identifier: 18.3.3
Parent bin: Protein modification > lipidation
Child terms with annotated genes: Protein modification > lipidation > Cys-linked S-acylation > protein S-acyltransferase (3)
